# Protein translocation > nucleus > nucleocytoplasmic transport > cargo receptor activities > export karyopherin (XPO2)

Organism: Quercus lobata
Source: MapMan bin assignment (PLAZA 5.0)

Genes assigned to this bin (7):
QL10p039122, QL04p077689, LOC115955345, QL02p042411, QL05p088277, QL06p027270, QL11p045606

Identifier: 23.5.1.2.10
Parent bin: Protein translocation > nucleus > nucleocytoplasmic transport > cargo receptor activities
